Coenzyme metabolism > iron-sulfur cluster assembly machinery > plastid-to-cytosol iron-sulfur cluster transfer > transfer factor (NEET)
Eucalyptus grandis, MapMan bin assignment (PLAZA 5.0)

Identifier: 7.11.4.1
Parent bin: Coenzyme metabolism > iron-sulfur cluster assembly machinery > plastid-to-cytosol iron-sulfur cluster transfer

Genes assigned to this bin (1):
- LOC104424323 (CDGSH iron-sulfur domain-containing protein NEET)
